Siroheme biosynthesis in Deinococcus psychrotolerans

Class: Porphyrin-containing compound metabolism. Proteins placed by automatic annotation (unreviewed entries).

Sub-pathway: sirohydrochlorin from precorrin-2
Step 1 of 1: precorrin-2 dehydrogenase (EC 1.3.1.76). Genes: EHF33_04425 (A0A3G8YFY7)
  precorrin-2 + NAD(+) = sirohydrochlorin + NADH + 2 H(+) [RHEA:15613]
